Quorum sensing - Geobacter benzoatilyticus
KEGG pathway gbz02024
Organism: Geobacter benzoatilyticus (Prokaryotes > Bacteria > Thermodesulfobacteriota > Geobacter)
The steps and any description are KEGG's general ones. This genome's genes are matched to them by orthology.
Class: Cellular Processes > Cellular community - prokaryotes

Genes
* hfq (JZM60_13905): RNA chaperone Hfq [K03666]
* trpE (JZM60_10250): anthranilate synthase component I [K01657; EC 4.1.3.27]
* JZM60_10265: aminodeoxychorismate/anthranilate synthase component II [K01658; EC 4.1.3.27]
* JZM60_16005: 3-deoxy-7-phosphoheptulonate synthase [K01626; EC 2.5.1.54]
* JZM60_01790: response regulator [K07667]
* panP (JZM60_13375): putative pyridoxal-dependent aspartate 1-decarboxylase [K01580; EC 4.1.1.15]
* JZM60_10240: ABC transporter substrate-binding protein [K01999]
* JZM60_13945: ABC transporter substrate-binding protein [K01999]
* JZM60_13950: ABC transporter substrate-binding protein [K01999]
* JZM60_13940: branched-chain amino acid ABC transporter permease [K01997]
* JZM60_13935: branched-chain amino acid ABC transporter permease [K01998]
* JZM60_13930: ABC transporter ATP-binding protein [K01995]
* JZM60_13925: ABC transporter ATP-binding protein [K01996]
* JZM60_13220: AMP-binding protein [K01897; EC 6.2.1.3]
* ribD (JZM60_13275): bifunctional diaminohydroxyphosphoribosylaminopyrimidine deaminase/5-amino-6-(5-phosphoribosylamino)uracil reductase RibD [K11752; EC 3.5.4.26, 1.1.1.193]
* JZM60_01445: DMT family transporter [K09936]
* adeC (JZM60_01545): AdeC/AdeK/OprM family multidrug efflux complex outer membrane factor [K18139]
* JZM60_11480: peptide-binding protein [K02035]
* JZM60_11485: ABC transporter permease [K02033]
* JZM60_11490: ABC transporter permease [K02034]
* JZM60_00715: ABC transporter ATP-binding protein [K02031]
* JZM60_00720: dipeptide ABC transporter ATP-binding protein [K02032]
* yidC (JZM60_05450): membrane protein insertase YidC [K03217]
* secE (JZM60_08695): preprotein translocase subunit SecE [K03073]
* secG (JZM60_13655): preprotein translocase subunit SecG [K03075]
* secY (JZM60_08860): preprotein translocase subunit SecY [K03076]
* yajC (JZM60_00690): preprotein translocase subunit YajC [K03210]
* secA (JZM60_10770): preprotein translocase subunit SecA [K03070; EC 7.4.2.8]
* ftsY (JZM60_16445): signal recognition particle-docking protein FtsY [K03110]
* ffh (JZM60_02235): signal recognition particle protein [K03106; EC 3.6.5.4]
